Methionine and cysteine metabolism in Turicibacter sanguinis ERR1022367
Subsystem of AGORA2 Turicibacter sanguinis ERR1022367, a genome-scale metabolic model of Turicibacter sanguinis ERR1022367, version 2.01. It holds 9 reactions and 9 genes.

- S-Adenosyl-L-homocysteine + H2O ⇌ Adenosine + L-homocysteine in the cytosol. Adenosylhomocysteinase (EC 3.3.1.1), encoded by ERR1022367.contigs.RAST.CDS.2169.
- S-Adenosyl-L-homocysteine + H2O ⇌ Adenine + S-Ribosyl-L-homocysteine in the cytosol. S-adenosylhomocysteine nucleosidase reversible (EC 3.2.2.9), encoded by ERR1022367.contigs.RAST.CDS.1361 and ERR1022367.contigs.RAST.CDS.1361.
- S-Ribosyl-L-homocysteine → 4,5-dihydroxy-2,3-pentanedione + L-homocysteine in the cytosol. S-ribosylhomocysteine cleavage enzyme (EC 4.4.1.21), encoded by ERR1022367.contigs.RAST.CDS.2035.
- L-Methionine Sulfoxide + Reduced thioredoxin ⇌ H2O + L-methionine + Oxidized thioredoxin in the cytosol. L-methionine-S-oxide reductase, reversible (EC 1.8.4.13, 1.8.4.14), encoded by ERR1022367.contigs.RAST.CDS.2407.
- ATP + H2O + L-methionine → S-Adenosyl-L-methionine + phosphate + Diphosphate in the cytosol. Methionine Adenosyltransferase (EC 2.5.1.6), encoded by ERR1022367.contigs.RAST.CDS.849 or ERR1022367.contigs.RAST.CDS.1877.
- O-Acetyl-L-serine + Reduced thioredoxin + thiosulfate(2-) ⇌ Acetate + L-cysteine + H+ + Sulfite + Oxidized thioredoxin in the cytosol. cysteine synthase (Thiosulfate) (EC 2.5.1.47), encoded by ERR1022367.contigs.RAST.CDS.2212.
- Acetyl-CoA + L-serine → O-Acetyl-L-serine + CoA in the cytosol. Serine acetyltransferase (EC 2.3.1.30), encoded by ERR1022367.contigs.RAST.CDS.155.
- O-Acetyl-L-serine + Hydrogen sulfide → Acetate + L-cysteine + H+ in the cytosol. cysteine synthase (EC 2.5.1.47), encoded by ERR1022367.contigs.RAST.CDS.2212.
- L-serine → Ammonium + Pyruvate in the cytosol. L-Serine Ammonia-Lyase Ec:4.3.1.17, encoded by ERR1022367.contigs.RAST.CDS.2029 and ERR1022367.contigs.RAST.CDS.2029.

Genes: ERR1022367.contigs.RAST.CDS.2169, ERR1022367.contigs.RAST.CDS.1361, ERR1022367.contigs.RAST.CDS.2212, ERR1022367.contigs.RAST.CDS.849, ERR1022367.contigs.RAST.CDS.1877, ERR1022367.contigs.RAST.CDS.2407, ERR1022367.contigs.RAST.CDS.2035, ERR1022367.contigs.RAST.CDS.155, ERR1022367.contigs.RAST.CDS.2029